# Glycosaminoglycan biosynthesis - heparan sulfate / heparin - Rhipicephalus sanguineus (brown dog tick)
KEGG pathway rsan00534
Organism: Rhipicephalus sanguineus (brown dog tick) (Eukaryotes > Animals > other Arthropods > Chelicerates)
Projected from a reference pathway through KEGG orthologs, so not all of it need apply to this organism.
Class: Metabolism > Glycan biosynthesis and metabolism

Heparan sulfate (HS) and heparin (Hep) are glycosaminoglycans with repeating disaccharide units that consist of alternating residues of alpha-D-glucosamine (GlcN) and uronic acid, the latter being either beta-D-glucuronic acid (GlcA) or alpha-L-iduronic acid (IdoA). In these sugar residues, sulfation modification may be performed at various positions. Structural studies show that Hep possesses a higher degree of sulfation than HS. The biosynthesis of HS/Hep occurs with the addition of the first GlcNAc residue by EXTL3 glycosyltransferase after completion of tetrasaccharide linkage region attached to serine residue of a core protein. The chain polymeraization is then catalyzed by EXT1 and EXT2 transferases. As the chain polymerizes, HS/Hep undergoes a series of modification reactions including N-deacetylation, N-sulfation, epimerization, and subsequently O-sulfation. As final products of biosynthesis, HS is present in the form of hepran sulfate proteoglycan (HSPG) whereas Hep exists as a sugar chain without a core protein. The proteoglycan families with HS, as well as CS (chondroitin sulfate), DS (dermatan sulfate), and KS (keratan sulfate), are composed of two main types depending on the subcellular locations: cell membrane and extracellular matrix. HS/Hep has been shown to bind to a variety of molecules, such as growth factors, chemokines, morphogens, and extracellular matrix components.

## Glycosaminoglycan biosynthesis, linkage tetrasaccharide (module M00057, complete in this genome)
1. [Protein]-L-serine => (Xyl)1 (Ser)1. UDP-D-xylose + [Protein]-L-serine <=> UDP + G00154 (R05925, EC 2.4.2.26). Catalysed by protein xylosyltransferase: oxt (119399786).
2. (Xyl)1 (Ser)1 => (Gal)1 (Xyl)1 (Ser)1. UDP-D-galactose + G00154 <=> UDP + G00155 (R05926, EC 2.4.1.133). Catalysed by xylosylprotein 4-beta-galactosyltransferase: beta4GalT7 (119404767).
3. (Gal)1 (Xyl)1 (Ser)1 => (Gal)2 (Xyl)1 (Ser)1. UDP-D-galactose + G00155 <=> UDP + G00156 (R05927, EC 2.4.1.134). Catalysed by galactosylxylosylprotein 3-beta-galactosyltransferase: 119389641, 119389643.
4. (Gal)2 (Xyl)1 (Ser)1 => (Gal)2 (GlcA)1 (Xyl)1 (Ser)1. UDP-D-glucuronate + G00156 <=> UDP + G00157 (R05928, EC 2.4.1.135). Catalysed by galactosylgalactosylxylosylprotein 3-beta-glucuronosyltransferase 3: 119374842, 119382239.

## Glycosaminoglycan biosynthesis, heparan sulfate backbone (module M00059, complete in this genome)
1. (Gal)2 (GlcA)1 (Xyl)1 (Ser)1 => (Gal)2 (GlcA)1 (GlcNAc)1 (Xyl)1 (Ser)1. UDP-N-acetyl-D-glucosamine + G00157 <=> UDP + G00162 (R05930, EC 2.4.1.223). Catalysed by alpha-1,4-N-acetylglucosaminyltransferase EXTL3: botv (119396015).
2. (Gal)2 (GlcA)1 (GlcNAc)1 (Xyl)1 (Ser)1 => (Gal)2 (GlcA)2 (GlcNAc)1 (Xyl)1 (Ser)1. UDP-D-glucuronate + G00162 <=> UDP + G00163 (R05935, EC 2.4.1.225). Catalysed by glucuronyl/N-acetylglucosaminyl transferase EXT1: ttv (119374094); glucuronyl/N-acetylglucosaminyl transferase EXT2: sotv (119402119).
3. (Gal)2 (GlcA)2 (GlcNAc)1 (Xyl)1 (Ser)1 => (Gal)2 (GlcA)2 (GlcNAc)2 (Xyl)1 (Ser)1. UDP-N-acetyl-D-glucosamine + G00163 <=> UDP + G00164 (R05936, EC 2.4.1.224). Catalysed by alpha-1,4-N-acetylglucosaminyltransferase EXTL3: botv.

## Further reactions
  G00164 + UDP-D-glucuronate <=> G00165 + UDP (R10138, EC 2.4.1.225). Catalysed by glucuronyl/N-acetylglucosaminyl transferase EXT1: ttv; glucuronyl/N-acetylglucosaminyl transferase EXT2: sotv.
  G00165 + UDP-N-acetyl-D-glucosamine <=> G13062 + UDP (R10139, EC 2.4.1.224). Catalysed by glucuronyl/N-acetylglucosaminyl transferase EXT1: ttv; glucuronyl/N-acetylglucosaminyl transferase EXT2: sotv.

## Other genes on the map
  sfl (119402361): bifunctional heparan sulfate N-deacetylase/N-sulfotransferase [K02577; EC 3.5.1.-, 2.8.2.8]
  Hsepi (119389727): LOW QUALITY PROTEIN: D-glucuronyl C5-epimerase-like [K01793; EC 5.1.3.17]
  119376871: heparan sulfate 2-O-sulfotransferase 1 [K02513; EC 2.8.2.-]
  Hs6st (119386552): heparan-sulfate 6-O-sulfotransferase 3-B [K02514; EC 2.8.2.-]
  119399331: heparan sulfate glucosamine 3-O-sulfotransferase 6 [K07809; EC 2.8.2.30]
  119399704: heparan sulfate glucosamine 3-O-sulfotransferase 2-like isoform X1 [K07809; EC 2.8.2.30]
  119372306: heparan sulfate glucosamine 3-O-sulfotransferase 1 [K08104; EC 2.8.2.23]

## Modules complete in this genome
  Glycosaminoglycan biosynthesis, linkage tetrasaccharide (M00057)
  Glycosaminoglycan biosynthesis, heparan sulfate backbone (M00059)
